A KEGG organism pathway
Organism: Gavialis gangeticus (Gharial) (Eukaryotes > Animals > Reptiles > Crocodylia)
Derived from the reference map by orthology, which does not show that the pathway is active here.

[Reactions]
Nicotinate D-ribonucleotide <=> Deamino-NAD+. ATP + Nicotinate D-ribonucleotide <=> Diphosphate + Deamino-NAD+ (R03005, EC 2.7.7.1, 2.7.7.18). Catalysed by nicotinamide mononucleotide adenylyltransferase: NMNAT2 (109286932), NMNAT3 (109288211), NMNAT1 (109293692).
Deamino-NAD+ => NAD+. ATP + Deamino-NAD+ + L-Glutamine + H2O <=> AMP + Diphosphate + NAD+ + L-Glutamate (R00257, EC 6.3.5.1). Catalysed by NAD+ synthase (glutamine-hydrolysing): NADSYN1 (109299002).
Nicotinate D-ribonucleotide <=> Nicotinate. Nicotinate D-ribonucleotide + Diphosphate + ADP + Orthophosphate <=> Nicotinate + 5-Phospho-alpha-D-ribose 1-diphosphate + ATP + H2O + H+ (R01724, EC 6.3.4.21). Catalysed by nicotinate phosphoribosyltransferase: NAPRT (109305251).
Nicotinate D-ribonucleotide => Nicotinate D-ribonucleoside. Nicotinate D-ribonucleotide + H2O <=> Nicotinate D-ribonucleoside + Orthophosphate (R03346, EC 3.1.3.5). Catalysed by 5'-nucleotidase: NT5C2 (109287575), NT5C1A (109293924), NT5M (109294347), NT5C (109297950), 109299181, 109300060; 5'-nucleotidase: NT5E (109299896).
Nicotinate D-ribonucleoside <=> Nicotinate. Nicotinate D-ribonucleoside + Orthophosphate <=> Nicotinate + alpha-D-Ribose 1-phosphate + H+ (R02295, EC 2.4.2.1). Catalysed by purine-nucleoside phosphorylase: 109289306, 109292531, PNP (109294773).
Nicotinate D-ribonucleoside => Nicotinate D-ribonucleotide. Nicotinate D-ribonucleotide + ADP <=> Nicotinate D-ribonucleoside + ATP (R03347, EC 2.7.1.173). Catalysed by nicotinamide/nicotinate riboside kinase: 109288576, NMRK2 (109294855), NMRK1 (109297582).
Deamino-NAD+ => Nicotinate D-ribonucleotide. Deamino-NAD+ + H2O <=> AMP + Nicotinate D-ribonucleotide (R03004, EC 3.6.1.22, 3.6.1.9). Catalysed by ectonucleotide pyrophosphatase/phosphodiesterase family member 1/3: ENPP1 (109299766), ENPP3 (109299767); NAD+ diphosphatase: NUDT13 (109290949), NUDT12 (109297461).
NAD+ => Nicotinamide. NAD+ + H2O <=> Nicotinamide + ADP-ribose (R00102, EC 3.2.2.6). Catalysed by ADP-ribosyl cyclase 1: 109304108; ADP-ribosyl cyclase 2: 109303956; NAD(+) hydrolase SARM1: SARM1 (109293383).
Nicotinamide => 1-Methylnicotinamide. S-Adenosyl-L-methionine + Nicotinamide + H+ <=> S-Adenosyl-L-homocysteine + 1-Methylnicotinamide (R01269, EC 2.1.1.1). Catalysed by nicotinamide N-methyltransferase: 109293765, 109293797, 109293811, 109296424.
1-Methylnicotinamide => N1-Methyl-4-pyridone-5-carboxamide. 1-Methylnicotinamide + Oxygen + H2O <=> N1-Methyl-4-pyridone-5-carboxamide + Hydrogen peroxide + H+ (R04085, EC 1.2.3.1). Catalysed by aldehyde oxidase: 109301888, 109301889, 109301892.
1-Methylnicotinamide => N1-Methyl-2-pyridone-5-carboxamide. 1-Methylnicotinamide + Oxygen + H2O <=> N1-Methyl-2-pyridone-5-carboxamide + Hydrogen peroxide + H+ (R08408, EC 1.2.3.1). Catalysed by aldehyde oxidase: 109301888, 109301889, 109301892.
NAD+ => Nicotinamide D-ribonucleotide. NAD+ + H2O <=> AMP + Nicotinamide D-ribonucleotide (R00103, EC 3.6.1.22, 3.6.1.9). Catalysed by ectonucleotide pyrophosphatase/phosphodiesterase family member 1/3: ENPP1, ENPP3; NAD+ diphosphatase: NUDT13, NUDT12.
Nicotinamide D-ribonucleotide <=> NAD+. ATP + Nicotinamide D-ribonucleotide <=> Diphosphate + NAD+ (R00137, EC 2.7.7.1, 2.7.7.18). Catalysed by nicotinamide mononucleotide adenylyltransferase: NMNAT2, NMNAT3, NMNAT1.
NAD+ => NADP+. ATP + NAD+ <=> ADP + NADP+ (R00104, EC 2.7.1.23). Catalysed by NAD+ kinase: NADK (109293654), NADK2 (109297894).
NADP+ => Nicotinamide. NADP+ + Nicotinate <=> Nicotinamide + Nicotinic acid adenine dinucleotide phosphate (R00119, EC 2.4.99.20). Catalysed by ADP-ribosyl cyclase 1: 109304108; ADP-ribosyl cyclase 2: 109303956.
NAD+ => Nicotinamide. NAD+ + Histone N6-acetyl-L-lysine + H2O <=> Nicotinamide + Histone-L-lysine + O-Acetyl-ADP-ribose + H+ (R10633, EC 2.3.1.286). Catalysed by NAD-dependent protein deacetylase sirtuin 1: SIRT1 (109291012); NAD-dependent protein deacetylase sirtuin 3: SIRT3 (109299263); NAD-dependent protein deacetylase/lipoamidase sirtuin 4: SIRT4 (109290339); NAD-dependent protein deacetylase sirtuin 5: SIRT5 (109301891); NAD-dependent protein deacetylase sirtuin 6: SIRT6 (109294863).
NAD+ => Nicotinamide. NAD+ + Protein N6-acetyl-L-lysine + H2O <=> Nicotinamide + Protein lysine + O-Acetyl-ADP-ribose + H+ (R10634, EC 2.3.1.286). Catalysed by NAD-dependent protein deacetylase sirtuin 1: SIRT1; NAD-dependent protein deacetylase sirtuin 3: SIRT3; NAD-dependent protein deacetylase/lipoamidase sirtuin 4: SIRT4; NAD-dependent protein deacetylase sirtuin 5: SIRT5; NAD-dependent protein deacetylase sirtuin 6: SIRT6.
NAD+ <=> NADP+. NADPH + NAD+ + H+ <=> NADP+ + NADH + H+ (R13176, EC 7.1.1.1). Catalysed by proton-translocating NAD(P)+ transhydrogenase: 109288582, NNT (109297845).
Nicotinamide D-ribonucleotide <=> Nicotinamide. Nicotinamide D-ribonucleotide + Diphosphate <=> Nicotinamide + 5-Phospho-alpha-D-ribose 1-diphosphate (R01271, EC 2.4.2.12). Catalysed by nicotinamide phosphoribosyltransferase: NAMPT (109292138).
Nicotinamide D-ribonucleotide => Nicotinamide-beta-riboside. Nicotinamide D-ribonucleotide + H2O <=> Nicotinamide-beta-riboside + Orthophosphate (R02323, EC 3.1.3.5). Catalysed by 5'-nucleotidase: NT5C2, NT5C1A, NT5M, NT5C, 109299181, 109300060; 5'-nucleotidase: NT5E.
Nicotinamide-beta-riboside <=> Nicotinamide. Nicotinamide-beta-riboside + Orthophosphate <=> Nicotinamide + alpha-D-Ribose 1-phosphate (R02294, EC 2.4.2.1). Catalysed by purine-nucleoside phosphorylase: 109289306, 109292531, PNP.
Nicotinamide-beta-riboside => Nicotinamide D-ribonucleotide. ATP + Nicotinamide-beta-riboside <=> ADP + Nicotinamide D-ribonucleotide (R02324, EC 2.7.1.22). Catalysed by nicotinamide/nicotinate riboside kinase: 109288576, NMRK2, NMRK1.

This pathway is Nicotinate and nicotinamide metabolism - Gavialis gangeticus (Gharial).
KEGG pathway ggn00760
Class: Metabolism > Metabolism of cofactors and vitamins
